Pathway: Lysine biosynthesis - Ampullimonas aquatilis
KEGG pathway aaqa00300
Organism: Ampullimonas aquatilis (Prokaryotes > Bacteria > Betaproteobacteria > Ampullimonas)
Genes are placed on KEGG's reference pathway by orthology. The organism may not use every step.
Only part of this genome's gene assignments is listed here.
Class: Metabolism > Amino acid metabolism

Reactions
- (2S,4S)-4-Hydroxy-2,3,4,5-tetrahydrodipicolinate => 2,3,4,5-Tetrahydrodipicolinate. 2,3,4,5-Tetrahydrodipicolinate + NAD+ + H2O <=> (2S,4S)-4-Hydroxy-2,3,4,5-tetrahydrodipicolinate + NADH + H+ (R04198, EC 1.17.1.8). Catalysed by 4-hydroxy-tetrahydrodipicolinate reductase: dapB (ACMYR3_13925).
- (2S,4S)-4-Hydroxy-2,3,4,5-tetrahydrodipicolinate => 2,3,4,5-Tetrahydrodipicolinate. 2,3,4,5-Tetrahydrodipicolinate + NADP+ + H2O <=> (2S,4S)-4-Hydroxy-2,3,4,5-tetrahydrodipicolinate + NADPH + H+ (R04199, EC 1.17.1.8). Catalysed by 4-hydroxy-tetrahydrodipicolinate reductase: dapB.
- 2,3,4,5-Tetrahydrodipicolinate => N-Succinyl-2-L-amino-6-oxoheptanedioate. Succinyl-CoA + 2,3,4,5-Tetrahydrodipicolinate + H2O <=> CoA + N-Succinyl-2-L-amino-6-oxoheptanedioate (R04365, EC 2.3.1.117). Catalysed by 2,3,4,5-tetrahydropyridine-2,6-dicarboxylate N-succinyltransferase: dapD (ACMYR3_11730).
